Propanoate degradation in Kribbella turkmenica

Class: Organic acid metabolism. Proteins placed by automatic annotation (unreviewed entries).

Member: aconitate hydratase (EC 4.2.1.3). Genes: acnA (E1218_27750, A0A4R4WJ84), acnA (E1218_24160, A0A4R4WK69)
  citrate = D-threo-isocitrate [RHEA:10336]
Member: 3-isopropylmalate dehydratase (EC 4.2.1.33). Genes: leuC (E1218_16665, A0A4R4X266)
  (2R,3S)-3-isopropylmalate = (2S)-2-isopropylmalate [RHEA:32287]
